Organism: Grimontia marina. Proteins placed by automatic annotation (unreviewed entries).

Sub-pathway: 1-deoxy-D-xylulose 5-phosphate from D-glyceraldehyde 3-phosphate and pyruvate
Step 1 of 1: 1-deoxy-D-xylulose-5-phosphate synthase (EC 2.2.1.7). Genes: dxs (GMA8713_01914, A0A128F5G2)
  D-glyceraldehyde 3-phosphate + pyruvate + H(+) = 1-deoxy-D-xylulose 5-phosphate + CO2 [RHEA:12605]

Pathway: 1-deoxy-D-xylulose 5-phosphate biosynthesis (metabolic intermediate biosynthesis) in Grimontia marina.
